Organism: Nocardia nova. Proteins placed by automatic annotation (unreviewed entries).

Other members. Genes: C5F51_02110 (A0A2S6AFA5)

Pathway: cell wall polysaccharide biosynthesis (cell wall biogenesis) in Nocardia nova.
